# Integrated stress response (ISR) signaling pathway - Ichthyobacterium seriolicida
KEGG pathway ise04156
Organism: Ichthyobacterium seriolicida (Prokaryotes > Bacteria > Bacteroidota > Ichthyobacterium)
Genes are placed on KEGG's reference pathway by orthology. The organism may not use every step.
Only part of this genome's gene assignments is listed here.
Class: Cellular Processes > Cell growth and death

[Genes]
JBKA6_0380: heat shock protein 60 family chaperone GroEL [K04077; EC 5.6.1.7]
